A KEGG organism pathway
Organism: Clavelina lepadiformis (light-bulb sea squirt) (Eukaryotes > Animals > other Chordates > Tunicates)
The steps and any description are KEGG's general ones. This genome's genes are matched to them by orthology.
Only part of this genome's gene assignments is listed here.

[Genes]
* 143462312: CD209 antigen-like protein 2 [K06563]
* 143462539: CD209 antigen-like protein A [K06563]

This pathway is Virion - Flavivirus and Alphavirus - Clavelina lepadiformis (light-bulb sea squirt).
KEGG pathway clep03264
Class: Genetic Information Processing > Information processing in viruses
